L-proline degradation into L-glutamate in Altererythrobacter epoxidivorans

Class: Amino-acid degradation. Proteins placed by automatic annotation (unreviewed entries).

Sub-pathway: L-glutamate from L-proline
Step 2 of 2: L-glutamate gamma-semialdehyde dehydrogenase (EC 1.2.1.88); proline dehydrogenase (EC 1.5.5.2). Genes: AMC99_02259 (A0A0M4M9J7)
  L-glutamate 5-semialdehyde + NAD(+) + H2O = L-glutamate + NADH + 2 H(+) [RHEA:30235]
  L-proline + a quinone = (S)-1-pyrroline-5-carboxylate + a quinol + H(+) [RHEA:23784]
